Limnobacter_thiooxidans (zimmermann-kogadeeva-group/Practical_Metabolic_modelling): Glycine and Serine Metabolism
Organism: Limnobacter thiooxidans
9 reactions and 9 genes.
The model file names no subsystems; reactions are grouped by the subsystem or pathway that their identifiers have in BiGG, VMH, KEGG or MetaCyc, so a group may be only a fragment of its pathway.

1. (S)-alpha-hydroxyglutarate dehydrogenase (AHGDx), EC 1.1.1.272, 1.1.1.399
   (S)-2-Hydroxyglutarate + NAD+ <=> 2-Oxoglutarate + H+ + NADH  (cytosol)

2. D-serine dehydrogenase (DSERDHr)
   NADP+ + D-Serine <=> 2-Aminomalonate semialdehyde + H+ + NADPH  (cytosol)

3. L-serine dehydrogenase (LSERDHr), EC 1.1.1.276
   NADP+ + L-Serine <=> 2-Aminomalonate semialdehyde + H+ + NADPH  (cytosol)
   Genes: contig_1_435

4. Homoserine dehydrogenase  NADH   irreversible (HSDxi), EC 1.1.1.3
   L-Aspartate 4-semialdehyde + H+ + NADH => L-Homoserine + NAD+  (cytosol)
   Genes: contig_1_1215

5. Phosphoglycerate dehydrogenase (PGCD), EC 1.1.1.95
   3-Phospho-D-glycerate + NAD+ => 3-Phosphohydroxypyruvate + H+ + NADH  (cytosol)

6. Phosphoserine transaminase (PSERT), EC 2.6.1.52
   3-Phosphohydroxypyruvate + L-Glutamate => 2-Oxoglutarate + O-Phospho-L-serine  (cytosol)
   Genes: contig_1_2039

7. Phosphoserine phosphatase (L-serine) (PSP_L), EC 3.1.3.3
   H2O + O-Phospho-L-serine => Phosphate + L-Serine  (cytosol)
   Genes: contig_1_1688 or contig_1_211 or contig_1_2126

8. Glycine hydroxymethyltransferase, reversible (GHMT2r), EC 2.1.2.1
   L-Serine + 5,6,7,8-Tetrahydrofolate <=> Glycine + H2O + 5,10-Methylenetetrahydrofolate  (cytosol)
   Genes: contig_1_2178 or contig_1_2389

9. L-threonine dehydrogenase (THRD), EC 1.1.1.103
   NAD+ + L-Threonine => L-2-Amino-3-oxobutanoate + H+ + NADH  (cytosol)
   Genes: contig_1_762